Virion - Human immunodeficiency virus - Cynoglossus semilaevis (tongue sole)
KEGG pathway csem03260
Organism: Cynoglossus semilaevis (tongue sole) (Eukaryotes > Animals > Fishes > other Teleostei)
Projected from a reference pathway through KEGG orthologs, so not all of it need apply to this organism.
Class: Genetic Information Processing > Information processing in viruses

## Genes
cxcr4b (103392313): C-X-C chemokine receptor type 4 [K04189]
103396234: C-X-C chemokine receptor type 4-like [K04189]
cd4-1 (103388025): T-cell surface glycoprotein CD4 [K06454]
